Organism: Cardamine hirsuta
Source: MapMan bin assignment (PLAZA 5.0)

Metal cation transporter (1):
CARHR144350

Metal cation transporter (3):
CARHR189210, CARHR235560, CARHR235570

Iron cation transporter (4):
CARHR021590, CARHR070330, CARHR070340, CARHR101540

MapMan bin: Solute transport > carrier-mediated transport > VIT family
Identifier: 24.2.12
Parent bin: Solute transport > carrier-mediated transport
Child terms with annotated genes: Solute transport > carrier-mediated transport > VIT family > metal cation transporter (VIT) (1); Solute transport > carrier-mediated transport > VIT family > metal cation transporter (MEB) (3); Solute transport > carrier-mediated transport > VIT family > iron cation transporter (VTL) (4)
